C5-Branched dibasic acid metabolism - Flavobacterium sediminilitoris
KEGG pathway fsd00660
Organism: Flavobacterium sediminilitoris (Prokaryotes > Bacteria > Bacteroidota > Flavobacterium)
Projected from a reference pathway through KEGG orthologs, so not all of it need apply to this organism.
Class: Metabolism > Carbohydrate metabolism

[Isoleucine biosynthesis, pyruvate => 2-oxobutanoate (module M00535, partly present)]
(1) Pyruvate => (R)-2-Methylmalate. Reaction R07399. No gene is listed for this step.
(2) (R)-2-Methylmalate <=> 2-Methylmaleate. (R)-2-Methylmalate <=> 2-Methylmaleate + H2O (R03896, EC 4.2.1.35). Catalysed by 3-isopropylmalate/(R)-2-methylmalate dehydratase large subunit: leuC (LXD69_08855); 3-isopropylmalate/(R)-2-methylmalate dehydratase small subunit: leuD (LXD69_08860).
(3) 2-Methylmaleate <=> D-erythro-3-Methylmalate. 2-Methylmaleate + H2O <=> D-erythro-3-Methylmalate (R03898, EC 4.2.1.35). Catalysed by 3-isopropylmalate/(R)-2-methylmalate dehydratase large subunit: leuC; 3-isopropylmalate/(R)-2-methylmalate dehydratase small subunit: leuD.
(4) D-erythro-3-Methylmalate <=> 2-Oxobutanoate. 2-Oxobutanoate + CO2 + NADH + H+ <=> D-erythro-3-Methylmalate + NAD+ (R00994, EC 1.1.1.85). Catalysed by 3-isopropylmalate dehydrogenase: leuB (LXD69_08865).

[Further reactions]
  Pyruvate => (S)-2-Acetolactate. (S)-2-Acetolactate + CO2 <=> 2 Pyruvate (R00226, EC 2.2.1.6). Catalysed by acetolactate synthase I/II/III large subunit: ilvB (LXD69_08990); acetolactate synthase I/III small subunit: ilvN (LXD69_08985).
  Itaconate <=> Itaconyl-CoA. ATP + Itaconate + CoA <=> ADP + Orthophosphate + Itaconyl-CoA (R02404, EC 6.2.1.5). Catalysed by succinyl-CoA synthetase alpha subunit: sucD (LXD69_14575); succinyl-CoA synthetase beta subunit: sucC (LXD69_12235).
